A KEGG organism pathway
Organism: Verrucomicrobium sp. GAS474 (Prokaryotes > Bacteria > Verrucomicrobiota > Verrucomicrobium)
The steps and any description are KEGG's general ones. This genome's genes are matched to them by orthology.

## Reaction sequence 1 (genes listed for only part of it)
(1) L-Glutamate => L-Glutamyl-tRNA(Glu). tRNA(Glu) + L-Glutamate + ATP <=> L-Glutamyl-tRNA(Glu) + Diphosphate + AMP (R05578, EC 6.1.1.17). Catalysed by glutamyl-tRNA synthetase: SAMN05444156_1069, SAMN05444156_1619.
(2) L-Glutamyl-tRNA(Glu) => (S)-4-Amino-5-oxopentanoate. L-Glutamyl-tRNA(Glu) + NADPH + H+ <=> (S)-4-Amino-5-oxopentanoate + tRNA(Glu) + NADP+ (R04109, EC 1.2.1.70). Catalysed by glutamyl-tRNA reductase: SAMN05444156_1104.
(3) (S)-4-Amino-5-oxopentanoate => 5-Aminolevulinate. 5-Aminolevulinate <=> (S)-4-Amino-5-oxopentanoate (R02272, EC 5.4.3.8). Catalysed by glutamate-1-semialdehyde 2,1-aminomutase: SAMN05444156_1875, SAMN05444156_2748.
(4) 5-Aminolevulinate => Porphobilinogen. 2 5-Aminolevulinate <=> Porphobilinogen + 2 H2O (R00036, EC 4.2.1.24). Catalysed by porphobilinogen synthase: SAMN05444156_0066.
(5) Porphobilinogen => Hydroxymethylbilane. 4 Porphobilinogen + H2O <=> Hydroxymethylbilane + 4 Ammonia (R00084, EC 2.5.1.61). Catalysed by hydroxymethylbilane synthase: SAMN05444156_1105.
(6) Hydroxymethylbilane => Uroporphyrinogen III. Hydroxymethylbilane <=> Uroporphyrinogen III + H2O (R03165, EC 4.2.1.75). Catalysed by uroporphyrinogen III methyltransferase / synthase: SAMN05444156_1106.
(7) Uroporphyrinogen III => Coproporphyrinogen III. Reaction R03197. No gene is listed for this step.
(8) Coproporphyrinogen III => Protoporphyrinogen IX. Reaction R03220 or R06895. No gene is listed for this step.
(9) Protoporphyrinogen IX => Protoporphyrin. Reaction R03222 or R09489 or R12605. No gene is listed for this step.
(10) Protoporphyrin => Heme. Reaction R00310. No gene is listed for this step.

## Further reactions
* Uroporphyrinogen III => Precorrin 2. 2 S-Adenosyl-L-methionine + Uroporphyrinogen III <=> 2 S-Adenosyl-L-homocysteine + Precorrin 2 (R03194, EC 2.1.1.107). Catalysed by uroporphyrinogen III methyltransferase / synthase: SAMN05444156_1106.
* Sirohydrochlorin => Cobalt-sirohydrochlorin. Sirohydrochlorin + Cobalt ion <=> Cobalt-sirohydrochlorin + 2 H+ (R05807, EC 4.99.1.3). Catalysed by sirohydrochlorin cobaltochelatase: SAMN05444156_1472.
* Cob(II)yrinate a,c diamide => Adenosyl cobyrinate a,c diamide. 2 ATP + 2 Cob(II)yrinate a,c diamide + [Reduced NADPH---hemoprotein reductase] <=> 2 Triphosphate + 2 Adenosyl cobyrinate a,c diamide + [Oxidized NADPH---hemoprotein reductase] (R12184, EC 2.5.1.17). Catalysed by cob(I)alamin adenosyltransferase: SAMN05444156_1810.
* Fe-coproporphyrin III => Heme. Fe-coproporphyrin III + 2 Hydrogen peroxide <=> Heme + 2 CO2 + 4 H2O (R11522, EC 1.3.98.5). Catalysed by hydrogen peroxide-dependent heme synthase: SAMN05444156_1993.
* Cob(I)yrinate a,c diamide => Adenosyl cobyrinate a,c diamide. Cob(I)yrinate a,c diamide + ATP <=> Adenosyl cobyrinate a,c diamide + Triphosphate (R05220, EC 2.5.1.17). Catalysed by cob(I)alamin adenosyltransferase: SAMN05444156_1810.
* Fe2+ => Fe3+. Oxygen + 4 Fe2+ + 4 H+ <=> 4 Fe3+ + 2 H2O (R00078, EC 1.16.3.1). Catalysed by bacterioferritin B: SAMN05444156_1417.
* Heme => Heme O. Heme + H2O + trans,trans-Farnesyl diphosphate <=> Heme O + Diphosphate (R07411, EC 2.5.1.141). Catalysed by heme o synthase: SAMN05444156_2402.
* Heme O => Heme A. Heme O + H2O + 2 Acceptor <=> Heme A + 2 Reduced acceptor (R07412, EC 1.17.99.9). Catalysed by heme a synthase: SAMN05444156_2401.
* Cob(I)alamin => Cobamide coenzyme. ATP + Cob(I)alamin <=> Triphosphate + Cobamide coenzyme (R01492, EC 2.5.1.17). Catalysed by cob(I)alamin adenosyltransferase: SAMN05444156_1810.
* Cobinamide => Adenosyl cobinamide. ATP + Cobinamide <=> Triphosphate + Adenosyl cobinamide (R07268, EC 2.5.1.17). Catalysed by cob(I)alamin adenosyltransferase: SAMN05444156_1810.

Name of this pathway: Porphyrin metabolism - Verrucomicrobium sp. GAS474
KEGG pathway veg00860
Class: Metabolism > Metabolism of cofactors and vitamins

Porphyrins are a group of chemical compounds with the backbone ring structure consisting of four linked pyrrole units. Metal complexes of porphyrins, as well as those of corrinoids with the one-carbon shorter ring structure, play important biological roles. They include iron-containing heme, magnesium-containing chlorophyll, nickel-containing coenzyme F430 and cobalt-containing cobamide (such as vitamin B12 coenzyme) as shown in this map.
